Organism: Salinigranum rubrum. Proteins placed by automatic annotation (unreviewed entries).

Sub-pathway: (S)-malate from fumarate
Step 1 of 1: fumarate hydratase (EC 4.2.1.2). Genes: aspA (C2R22_11145, A0A2I8VJR0)
  (S)-malate = fumarate + H2O [RHEA:12460]

Sub-pathway: isocitrate from oxaloacetate
Step 1 of 2: citrate synthase (unknown stereospecificity) (EC 2.3.3.16); citrate (Si)-synthase (EC 2.3.3.1). Genes: C2R22_01460 (A0A2I8VEY4)
  oxaloacetate + acetyl-CoA + H2O = citrate + CoA + H(+) [RHEA:16845]

Sub-pathway: succinate from succinyl-CoA (ligase route)
Step 1 of 1: succinate--CoA ligase (ADP-forming) (EC 6.2.1.5); succinate--CoA ligase (GDP-forming) (EC 6.2.1.4). Genes: sucC (C2R22_12810, A0A2I8VKJ8), sucD (C2R22_12815, A0A2I8VPX9)
  succinate + ATP + CoA = succinyl-CoA + ADP + phosphate [RHEA:17661]
  GTP + succinate + CoA = succinyl-CoA + GDP + phosphate [RHEA:22120]

Pathway: tricarboxylic acid cycle (carbohydrate metabolism) in Salinigranum rubrum.
